NAD biosynthesis in Morganella morganii sub morganii KT

Genome GCF_000286435.2 (Gammaproteobacteria); 7 of 9 orthologous groups present.

- NadC, Nicotinate-nucleotide pyrophosphorylase (COG0157; EC 2.4.2.19): MU9_RS00060 (WP_015422271.1, 281 aa)
- PncB, Nicotinate phosphoribosyltransferase (COG1488; EC 6.3.4.21): MU9_RS08060 (WP_015422578.1, 404 aa)
- NadD, Nicotinate mononucleotide adenylyltransferase (COG1057; EC 2.7.7.18): MU9_RS06995 (WP_004235597.1, 218 aa)
- NadE, NAD+ synthase (COG0171; EC 6.3.1.5): MU9_RS08740 (WP_004236948.1, 540 aa)
- NadR, Nicotinamide mononucleotide adenylyltransferase (COG1056; EC 2.7.7.1): MU9_RS04300 (WP_004237101.1, 420 aa)
- PncC, Nicotinamide mononucleotide deamidase (COG1546; EC 3.5.1.42): MU9_RS06660 (WP_004237868.1, 173 aa)
- NadR3, Ribosylnicotinamide kinase (COG3172; EC 2.7.1.22): MU9_RS04300 (WP_004237101.1, 420 aa)
Not found in this genome: NadB (COG0029), NadA (COG0379)
